Phosphotransferase system (PTS) - Cupriavidus malaysiensis
KEGG pathway cup02060
Organism: Cupriavidus malaysiensis (Prokaryotes > Bacteria > Betaproteobacteria > Cupriavidus)
Derived from the reference map by orthology, which does not show that the pathway is active here.
Only part of this genome's gene assignments is listed here.
Class: Environmental Information Processing > Membrane transport

Interactions and regulation (reference wiring, genes placed by orthology)
* Key: -> activation, -| inhibition, => induced expression, =| repressed expression, --- binding, -+- dissociation, ..> indirect effect, -/- lost interaction, ... state change.
* D-Mannose is linked to BKK80_03365 [manXa] (relation type not given)
* BKK80_03365 [manXa] is linked to D-Mannose 6-phosphate (relation type not given)
* Nitrogen is linked to BKK80_33790 [ptsN] (relation type not given)

Genes
* BKK80_03365: PTS fructose transporter subunit IIA [K02793; EC 2.7.1.191]
* BKK80_33790: PTS sugar transporter subunit IIA [K02806; EC 2.7.1.-]
* BKK80_03375: phosphoenolpyruvate--protein phosphotransferase [K08483; EC 2.7.3.9]
